Alpha-ribazole biosynthesis in Acinetobacter tandoii DSM 14970 = CIP 107469

Class: Nucleoside biosynthesis. Proteins placed by automatic annotation (unreviewed entries).

Sub-pathway: alpha-ribazole from 5,6-dimethylbenzimidazole
Step 1 of 2: nicotinate-nucleotide--dimethylbenzimidazole phosphoribosyltransferase (EC 2.4.2.21). Genes: cobT (I593_02888, R9ASZ0)
  5,6-dimethylbenzimidazole + nicotinate beta-D-ribonucleotide = alpha-ribazole 5'-phosphate + nicotinate + H(+) [RHEA:11196]
